EMBL GEMs Nocardioides dokdonensis FR1436: Tyrosine metabolism
Organism: Nocardioides dokdonensis FR1436
6 reactions and 3 genes.
The model file names no subsystems; reactions are grouped by the subsystem or pathway that their identifiers have in BiGG, VMH, KEGG or MetaCyc, so a group may be only a fragment of its pathway.

1. 4 Hydroxyphenylpyruvateoxygen oxidoreductase (34HPPOR), EC 1.13.11.27
   3-(4-Hydroxyphenyl)pyruvate + O2 → CO2 + Homogentisate  (cytosol)
   Genes: WP_084527496.1

2. Homogentisateoxygen 1 2 oxidoreductase  decyclizing (HGNTOR), EC 1.13.11.5
   O2 + Homogentisate → H+ + 4 Maleylacetoacetate  (cytosol)

3. Maleylacetoacetate isomerase (MACACI), EC 5.2.1.2
   4 Maleylacetoacetate → 4 Fumarylacetoacetate  (cytosol)

4. Fumarylacetoacetase (FUMAC), EC 3.7.1.2
   H2O + 4 Fumarylacetoacetate → Acetoacetate + Fumarate + H+  (cytosol)
   Genes: WP_068106631.1

5. 5 carboxymethyl 2 hydroxymuconate delta isomerase (5CM2HMUDI), EC 5.3.3.10
   5-Carboxymethyl-2-hydroxymuconate → 5-Carboxy-2-oxohept-3-enedioate  (cytosol)

6. 2-hydroxyhepta-2,4-diene-1,7-dioate isomerase (HHDDI)
   2-Hydroxyhepta-2-4-dienedioate ⇌ 2-Oxohept-3-ene-1,7-dioate  (cytosol)
   Genes: WP_068110064.1